ABA biosynthesis and mediated signaling

Organism: Aegilops tauschii
Source: Plant Reactome R-ATA-3899368

Inferred computationally, by protein orthology, from the curated rice pathway; names of forms and residue numbers follow that pathway's proteins.

Parent pathway: Hormone signaling, transport, and metabolism
Contains the pathways:
- Abscisic acid biosynthesis
- Abscisic acid (ABA) mediated signaling

Genes (sub-pathways included) (17): AET1Gv20867000, AET1Gv21039300, AET3Gv20814900, AET4Gv20165300, AET5Gv21079700, AET6Gv20412700, LOC109738406, LOC109742916, LOC109744884, LOC109749752, LOC109751445, LOC109765340, LOC109770448, LOC109779705, LOC109783769, LOC109785191, LOC109786538